Organism: Arabidopsis lyrata
Source: PlantRegMap
Method: promoter scan with the factor's binding motif, no further support

Genes with the motif in their promoter (494):
311385, 312599, 313952, 314359, 314380, 314874, 315476, 315481, 315745, 315838, 316383, 316527, 318576, 322696, 323006, 323459, 323529, 323531, 326056, 326382, 327784, 328182, 329112, 331293, 331954,
333029, 333410, 334366, 334569, 334706, 334708, 334956, 336171, 337498, 337731, 338432, 338567, 338628, 338750, 339396, 342350, 343072, 347406, 349378, 350144, 350576, 351538, 351828, 352314, 352555,
352687, 353102, 353556, 355882, 356600, 357572, 358858, 359012, 359415, 359456, 470059, 470401, 470494, 471040, 471096, 471366, 472070, 472273, 472476, 472513, 472552, 472576, 472929, 472976, 473051,
473143, 473382, 473387, 473765, 473932, 473977, 473996, 474020, 474021, 474078, 474170, 474173, 474326, 474355, 474385, 474395, 474610, 474799, 474819, 474839, 474859, 475086, 475088, 475189, 475251,
475268, 475312, 475318, 475526, 475883, 475894, 476239, 476435, 476458, 476550, 476752, 477201, 477271, 477490, 477491, 477563, 477686, 477841, 478227, 478229, 478323, 478337, 478384, 478391, 478478,
478479, 478689, 478757, 478791, 478974, 479256, 479270, 479595, 479743, 479749, 479857, 479923, 480039, 480056, 480236, 480348, 480677, 480962, 481405, 481495, 481925, 481974, 482101, 482103, 482128,
482366, 482483, 482670, 483055, 483374, 483511, 483558, 483589, 483697, 483843, 484067, 484188, 484201, 484307, 484362, 484402, 484472, 484492, 485062, 485071, 485304, 485452, 485676, 485693, 485913,
485935, 486132, 486208, 486241, 486343, 486363, 486542, 486603, 486617, 486776, 486924, 486997, 487064, 487187, 487217, 487246, 487361, 487613, 487856, 487858, 487987, 488267, 488410, 488581, 488585,
488588, 488674, 489151, 489405, 489736, 489740, 489792, 490038, 490171, 490179, 490326, 490419, 490446, 490663, 490690, 491157, 491390, 491430, 491499, 491551, 491611, 491727, 491815, 491816, 492040,
492192, 492473, 492966, 493476, 493535, 493634, 493749, 493825, 493891, 494129, 494218, 494287, 494418, 494623, 494628, 494739, 494916, 495344, 495421, 495510, 495515, 495580, 495622, 495654, 495746,
495875, 495968, 496001, 496002, 496030, 496034, 496102, 496271, 496360, 496364, 496620, 496774, 496884, 497005, 497078, 497545, 887362, 887481, 887678, 887721, 888084, 888235, 889689, 890287, 890791,
890921, 891116, 891342, 891372, 891509, 891591, 891992, 892739, 893714, 893764, 894781, 895371, 895488, 895524, 895837, 895867, 896233, 896632, 896947, 897297, 897358, 897870, 898127, 899645, 899807,
899926, 900399, 901565, 902183, 902523, 903595, 903921, 905088, 905753, 906179, 907022, 907180, 907307, 907436, 907480, 907619, 907627, 907764, 908045, 908083, 908084, 910864, 910932, 910979, 911028,
911175, 912865, 913399, 913404, 913929, 914129, 914215, 914712, 914847, 914873, 915170, 915258, 915259, 915279, 915600, 915640, 916257, 916545, 917385, 917774, 917947, 918030, 918617, 919374, 919769,
919812, 920295, 920957, 921244, 921363, 921531, 921816, 922071, 922313, 922806, 922928, 922994, 923263, 923799, 923937, 924153, 924936, 925020, 925083, 925254, 925647, 926061, 926231, 926576, 926675,
926720, 926900, 926901, 926990, 927264, 927655, 927821, 928171, 928172, 928336, 928910, 929155, 929218, 929436, 929889, 930029, 930245, 930410, 931062, 931064, 931241, 931273, 931437, 931525, 931589,
931590, 931939, 932220, 933273, 933473, 933559, 933950, 934018, 934020, 934162, 934425, 934637, 934955, 935069, 935405, 935782, 936036, 936051, 936070, 936327, 936577, 936901, 937015, 937179, 937630,
937743, 937958, 938099, 938376, 938656, 939090, 939293, 939414, 939415, 939759, 940126, 940349, 940484, 940680, 940697, 941033, 941620, 941621, 941911, 942207, 942533, 942573, 943168, 943245, 943442,
943696, 943750, 943829, 943905, 944017, 944125, 944791, 944897, 945904, 946367, 946602, 947029, 947367, 947621, 947722, 947726, 947731, 948060, 948090, 948172, 948246, 948554, 949072, 949118, 949750,
950301, 950332, 950378, 950559, 950583, 950979, 951058, 951308, 951580, 951681, 951735, 951850, 951919, 952093, 952200, 952201, 952424, 952614, 952630

Regulon: 491651 targets
